Organism: Rattus norvegicus (translated from human by orthology)
Evidence: text mining, prediction, high-throughput screens or automatic expansion of pathway diagrams; not curated as such by hand

Text-mined or predicted regulation:
- Transcription factors without a cited paper, each regulates transcription of [this gene product]: Hnf4a [PAZAR, DoRothEA confidence D]; Nr2c2 [ReMap, DoRothEA confidence D]
- Transcription factors without a cited paper, each represses transcription of [this gene product]: Yy1 [ORegAnno, DoRothEA confidence D]

Target: Slirp
Identifier: A0A8I6A2V8